L-serine biosynthesis in Armadillidium nasatum

Class: Amino-acid biosynthesis. Proteins placed by automatic annotation (unreviewed entries).

Sub-pathway: L-serine from 3-phospho-D-glycerate
Step 1 of 3: phosphoglycerate dehydrogenase (EC 1.1.1.95). Genes: Phgdh (Anas_13795, A0A5N5TE61)
  (2R)-3-phosphoglycerate + NAD(+) = 3-phosphooxypyruvate + NADH + H(+) [RHEA:12641]
Step 2 of 3: phosphoserine transaminase (EC 2.6.1.52). Genes: Anas_10524 (A0A5N5SZ99)
  O-phospho-L-serine + 2-oxoglutarate = 3-phosphooxypyruvate + L-glutamate [RHEA:14329]
  4-(phosphooxy)-L-threonine + 2-oxoglutarate = (R)-3-hydroxy-2-oxo-4-phosphooxybutanoate + L-glutamate [RHEA:16573]
